One subsystem of AGORA2 Providencia sneebia DSM 19967, a genome-scale metabolic model of Providencia sneebia DSM 19967, version 2.01: 7 reactions and 4 genes.
Reactions are grouped by the subsystem they have in other AGORA2 strains.

reaction | equation | compartment | EC | gene rule | PMID
N-acetylglutamate synthase | Acetyl-CoA + L-glutamate => N-acetyl-L-glutamate(2-) + Coenzyme A + proton | cytoplasm | 2.3.1.1 | OO7_RS04785 or OO7_RS04210 | -
Acetylornithine deacetylase, reversible | N(2)-acetyl-L-ornithine + Water <=> Acetate + Ornithine | cytoplasm | 3.5.1.14, 3.5.1.16 | - | -
ornithine carbamoyltransferase | Carbamoyl phosphate + Ornithine <=> L-citrulline + proton + hydrogenphosphate | cytoplasm | 2.1.3.3 | OO7_RS00130 | -
Ornithine Decarboxylase | proton + Ornithine => Carbon dioxide + Putrescine | cytoplasm | 4.1.1.17 | OO7_RS15660 | -
Spermidine Synthase | S-Adenosylmethioninamine + Putrescine => 5-Methylthioadenosine + proton + Spermidine | cytoplasm | 2.5.1.16 | - | -
N-acetyl-g-glutamyl-phosphate reductase | 2-acetamido-5-oxopentanoate + Nicotinamide adenine dinucleotide phosphate + hydrogenphosphate <=> N-acetyl-L-gamma-glutamyl phosphate(3-) + proton + Nicotinamide adenine dinucleotide phosphate - reduced | cytoplasm | 1.2.1.38 | - | -
L-Glutamate 5-Semialdehyde Dehydratase (Spontaneous) | L-Glutamate 5-semialdehyde => 1-Pyrroline-5-carboxylate + Water + proton | cytoplasm | - | - | -

Subsystem: Urea cycle